KBase model GCF_000172995.2: Riboflavin metabolism
Organism: Halogeometricum borinquense DSM 11551
9 reactions and 4 genes.
The model file names no subsystems; reactions are grouped by the subsystem or pathway that their identifiers have in BiGG, VMH, KEGG or MetaCyc, so a group may be only a fragment of its pathway.

1. D-ribulose 5-phosphate formate-lyase (L-3,4-dihydroxybutan-2-one 4-phosphate-forming) (rxn05040_c0), EC 4.1.99.12
   D-Ribulose5-phosphate => Formate + H+ + 3-4-dihydroxy-2-butanone4-phosphate  (cytosol)
   Genes: ribB [HBOR_RS13750]

2. 5-amino-6-(D-ribitylamino)uracil butanedionetransferase (rxn03080_c0), EC 2.5.1.78
   4--1-D-Ribitylamino-5-aminouracil + 3-4-dihydroxy-2-butanone4-phosphate <=> 2 H2O + Phosphate + H+ + 6-7-Dimethyl-8--1-D-ribityllumazine  (cytosol)
   Genes: ribH [HBOR_RS10380]

3. 6,7-Dimethyl-8-(1-D-ribityl)lumazine:6,7-dimethyl-8-(1-D-ribityl)lumazine 2,3-butanediyltransferase (rxn00048_c0), EC 2.5.1.9
   H+ + 2 6-7-Dimethyl-8--1-D-ribityllumazine => Riboflavin + 4--1-D-Ribitylamino-5-aminouracil  (cytosol)
   Genes: HBOR_RS13435

4. ATP:riboflavin 5'-phosphotransferase (rxn00392_c0), EC 2.7.1.26
   ATP + Riboflavin => ADP + FMN + H+  (cytosol)

5. ATP:FMN adenylyltransferase (rxn00122_c0), EC 2.7.7.2
   ATP + FMN => PPi + FAD  (cytosol)

6. 5-amino-6-(5-phosphoribitylamino)uracil:NADP+ 1'-oxidoreductase (rxn02474_c0), EC 1.1.1.193
   NADP + 5-Amino-6--5-phosphoribitylaminouracil <=> NADPH + H+ + 5-Amino-6--5-phosphoribosylaminouracil  (cytosol)
   Genes: HBOR_RS09115

7. pyrimidine phosphatase (rxn05039_c0), EC 3.1.3.-, 3.1.3.104
   H2O + 5-Amino-6--5-phosphoribitylaminouracil => Phosphate + 4--1-D-Ribitylamino-5-aminouracil  (cytosol)

8. GTP 7,8-8,9-dihydrolase (diphosphate-forming) (rxn00300_c0), EC 3.5.4.25
   3 H2O + GTP => PPi + Formate + 3 H+ + 2,5-Diamino-6-(5'-phosphoribosylamino)-4-pyrimidineone  (cytosol)

9. 2,5-Diamino-6-hydroxy-4-(5-phosphoribosylamino)-pyrimidine 2-aminohydrolase (rxn02475_c0), EC 3.5.4.26
   H2O + H+ + 2,5-Diamino-6-(5'-phosphoribosylamino)-4-pyrimidineone => NH3 + 5-Amino-6--5-phosphoribosylaminouracil  (cytosol)
   Genes: HBOR_RS09115

Genes: ribB, ribH, HBOR_RS13435, HBOR_RS09115